Glyoxylate and dicarboxylate metabolism in Bacteroides cellulosilyticus ERR2230100
Subsystem of AGORA2 Bacteroides cellulosilyticus ERR2230100, a genome-scale metabolic model of Bacteroides cellulosilyticus ERR2230100, version 2.01. It holds 5 reactions and 6 genes.

- glyoxylate + H+ + NADH => glycolate + NAD+ in the cytosol. Glycolate dehydrogenase (NAD) (EC 1.1.1.26), encoded by ERR2230100.contigs.RAST.CDS.1998 and ERR2230100.contigs.RAST.CDS.1998.
- glyoxylate + H+ + NADPH => glycolate + NADP+ in the cytosol. Glycolate Dehydrogenase (NADP) (EC 1.1.1.79), encoded by ERR2230100.contigs.RAST.CDS.1998 and ERR2230100.contigs.RAST.CDS.1998.
- 3-hydroxypyruvate <=> 2-Hydroxy-3-oxopropanoate in the cytosol. hydroxypyruvate isomerase (EC 5.3.1.22), encoded by ERR2230100.contigs.RAST.CDS.4930.
- H+ + (S)-lactaldehyde + NADH <=> (S)-propane-1,2-diol + NAD+ in the cytosol. lacaldehyde reductase (S-propane-1,2-diol forming) (EC 1.1.1.77), encoded by ERR2230100.contigs.RAST.CDS.4232 or ERR2230100.contigs.RAST.CDS.5679.
- 2-phosphonatoglycolate(3-) + H2O => glycolate + phosphate in the cytosol. Phosphoglycolate Phosphatase (EC 3.1.3.18), encoded by ERR2230100.contigs.RAST.CDS.3411 or ERR2230100.contigs.RAST.CDS.3259.

Genes: ERR2230100.contigs.RAST.CDS.1998, ERR2230100.contigs.RAST.CDS.4930, ERR2230100.contigs.RAST.CDS.4232, ERR2230100.contigs.RAST.CDS.5679, ERR2230100.contigs.RAST.CDS.3411, ERR2230100.contigs.RAST.CDS.3259